Glyoxylate Metabolism in Bhargavaea cecembensis DSE10
Subsystem of EMBL GEMs Bhargavaea cecembensis DSE10, a genome-scale metabolic model of Bhargavaea cecembensis DSE10. It holds 3 reactions and 2 genes.
The model file names no subsystems; reactions are grouped by the subsystem or pathway that their identifiers have in BiGG, VMH, KEGG or MetaCyc, so a group may be only a fragment of its pathway.

1. Glycerate kinase, EC 2.7.1.31
   ATP + (R)-Glycerate -> 3-Phospho-D-glycerate + ADP + H+  (cytosol)
   Genes: WP_008298586.1

2. Glycolate dehydrogenase (NAD), EC 1.1.1.79
   Glyoxylate + H+ + NADH -> Glycolate + NAD+  (cytosol)
   Genes: WP_008298085.1

3. Glycolate dehydrogenase (NADP), EC 1.1.1.79
   Glyoxylate + H+ + NADPH -> Glycolate + NADP+  (cytosol)
   Genes: WP_008298085.1

Genes: WP_008298586.1, WP_008298085.1